Organism: Zea mays
Source: MapMan bin assignment (MapMan store resource 537)

Genes assigned to this bin (3):
- LOC103646581 (aldehyde dehydrogenase family 7 member A1)
- LOC100282748 (aldehyde dehydrogenase family 7 member A1)
- LOC103653517 (aldehyde dehydrogenase family 7 member A1-like)

MapMan bin: Amino acid metabolism > amino acid degradation > lysine > piperideine-6-carboxylate dehydrogenase
Identifier: 4.6.4.2
Parent bin: Amino acid metabolism > amino acid degradation > lysine
